MapMan bin: Secondary metabolism > phenolics > flavonoid biosynthesis > flavonols > flavonol synthase
Species: Erigeron canadensis
Database: MapMan bin assignment (PLAZA 5.0)
Identifier: 9.2.2.6.1
Parent bin: Secondary metabolism > phenolics > flavonoid biosynthesis > flavonols

Genes assigned to this bin (1):
- ECA232G3631
